Dioxin degradation - Malaciobacter halophilus
KEGG pathway ahs00621
Organism: Malaciobacter halophilus (Prokaryotes > Bacteria > Campylobacterota > Malaciobacter)
Projected from a reference pathway through KEGG orthologs, so not all of it need apply to this organism.
Class: Metabolism > Xenobiotics biodegradation and metabolism

## Reactions
  4-Hydroxy-2-oxopentanoate => Pyruvate + Acetaldehyde. Acetaldehyde + Pyruvate <=> 4-Hydroxy-2-oxopentanoate (R00750, EC 4.1.3.39). Catalysed by 4-hydroxy 2-oxovalerate aldolase: AHALO_1877.
  2-Hydroxymuconate <=> gamma-Oxalocrotonate (R03966, EC 5.3.2.6). Catalysed by 4-oxalocrotonate tautomerase: AHALO_1901.
